One subsystem of EMBL GEMs Pseudoclavibacter soli DSM 23366, a genome-scale metabolic model of Pseudoclavibacter soli DSM 23366: 37 reactions and 6 genes.
The model file names no subsystems; reactions are grouped by the subsystem or pathway that their identifiers have in BiGG, VMH, KEGG or MetaCyc, so a group may be only a fragment of its pathway.

1. Acetyl-CoA C-acetyltransferase, EC 2.3.1.9
   2 Acetyl-CoA <=> Acetoacetyl-CoA + CoA  (cytosol)
   Genes: WP_028244956.1 or WP_051224922.1

2. 3-hydroxyacyl-CoA dehydrogenase (acetoacetyl-CoA), EC 1.1.1.35
   Acetoacetyl-CoA + H+ + NADH <=> (S)-3-Hydroxybutanoyl-CoA + NAD+  (cytosol)
   Genes: WP_028245100.1 or WP_084626966.1

3. 3-hydroxyacyl-CoA dehydratase (3-hydroxybutanoyl-CoA), EC 4.2.1.55
   (S)-3-Hydroxybutanoyl-CoA <=> Crotonoyl-CoA + H2O  (cytosol)
   Genes: WP_084626966.1

4. 3-hydroxyacyl-CoA dehydrogenase (acetoacetyl-CoA), EC 1.1.1.35
   (S)-3-Hydroxybutanoyl-CoA + NAD+ => Acetoacetyl-CoA + H+ + NADH  (cytosol)
   Genes: WP_084626966.1

5. Acetyl-CoA C-acyltransferase (butanoyl-CoA) (r), EC 2.3.1.9
   Acetyl-CoA + Butanoyl-CoA <=> 3-Oxohexanoyl-CoA + CoA  (cytosol)

6. 3-hydroxyacyl-CoA dehydrogenase (3-oxohexanoyl-CoA), EC 1.1.1.35
   3-Oxohexanoyl-CoA + H+ + NADH <=> (S)-3-Hydroxyhexanoyl-CoA + NAD+  (cytosol)
   Genes: WP_028245100.1 or WP_084626966.1

7. 3-hydroxyacyl-CoA dehydratase (3-hydroxyhexanoyl-CoA), EC 4.2.1.74
   (S)-3-Hydroxyhexanoyl-CoA <=> H2O + Trans-Hex-2-enoyl-CoA  (cytosol)
   Genes: WP_084626966.1

8. 3-hydroxyacyl-CoA dehydrogenase (3-oxohexanoyl-CoA), EC 1.1.1.35
   (S)-3-Hydroxyhexanoyl-CoA + NAD+ => 3-Oxohexanoyl-CoA + H+ + NADH  (cytosol)
   Genes: WP_084626966.1

9. Acetyl-CoA carboxylase, EC 6.4.1.2
   Acetyl-CoA + ATP + Bicarbonate => ADP + H+ + Malonyl-CoA + Phosphate  (cytosol)

10. Malonyl-CoA-ACP transacylase, EC 2.3.1.86
   Acyl carrier protein + Malonyl-CoA <=> CoA + Malonyl-[acyl-carrier protein]  (cytosol)
   Genes: WP_028245500.1

11. Beta-ketoacyl-ACP synthase, EC 2.3.1.86
   Acetyl-ACP + H+ + Malonyl-[acyl-carrier protein] => Acyl carrier protein + Acetoacetyl-ACP + CO2  (cytosol)
   Genes: WP_028245497.1

12. Acetyl-CoA ACP transacylase, EC 2.3.1.86
   Acyl carrier protein + Acetyl-CoA <=> Acetyl-ACP + CoA  (cytosol)

13. Acyl-CoA dehydrogenase (octanoyl-CoA), EC 1.3.99.3
   FAD + Octanoyl-CoA (n-C8:0CoA) <=> FADH2 + Trans-Oct-2-enoyl-CoA  (cytosol)

14. 3-hydroxyacyl-CoA dehydratase (3-hydroxyoctanoyl-CoA), EC 4.2.1.74
   (S)-3-Hydroxyoctanoyl-CoA <=> H2O + Trans-Oct-2-enoyl-CoA  (cytosol)
   Genes: WP_084626966.1

15. Acyl-CoA dehydrogenase (dodecanoyl-CoA), EC 1.3.99.3
   Dodecanoyl-CoA (n-C12:0CoA) + FAD => Trans-Dodec-2-enoyl-CoA + FADH2  (cytosol)

16. 3-hydroxyacyl-CoA dehydratase (3-hydroxydodecanoyl-CoA), EC 4.2.1.74
   (S)-3-Hydroxydodecanoyl-CoA <=> Trans-Dodec-2-enoyl-CoA + H2O  (cytosol)
   Genes: WP_084626966.1

17. Acyl-CoA dehydrogenase (tetradecanoyl-CoA), EC 1.3.99.3
   FAD + Tetradecanoyl-CoA (n-C14:0CoA) <=> FADH2 + Trans-Tetradec-2-enoyl-CoA  (cytosol)

18. 3-cis-2-trans-enoyl-CoA isomerase, EC 5.3.3.8
   Tetradecenoyl-CoA (n-C14:1CoA) <=> Trans-Tetradec-2-enoyl-CoA  (cytosol)
   Genes: WP_084626966.1

19. 3-hydroxyacyl-CoA dehydratase (3-hydroxytetradecanoyl-CoA), EC 4.2.1.74
   (S)-3-Hydroxytetradecanoyl-CoA <=> H2O + Trans-Tetradec-2-enoyl-CoA  (cytosol)
   Genes: WP_084626966.1

20. Acyl-CoA dehydrogenase (octadecanoyl-CoA)
   FAD + Stearoyl-CoA (n-C18:0CoA) <=> FADH2 + Trans-Octadec-2-enoyl-CoA  (cytosol)

21. 3-cis-2-trans-enoyl-CoA isomerase, EC 5.3.3.8
   Octadecenoyl-CoA (n-C18:1CoA) <=> Trans-Octadec-2-enoyl-CoA  (cytosol)
   Genes: WP_084626966.1

22. 3-hydroxyacyl-CoA dehydratase (3-hydroxyoctadecanoyl-CoA), EC 4.2.1.134
   (S)-3-Hydroxyoctadecanoyl-CoA <=> H2O + Trans-Octadec-2-enoyl-CoA  (cytosol)
   Genes: WP_084626966.1

23. 3-cis-2-trans-enoyl-CoA isomerase, EC 5.3.3.8
   Hexadecenoyl-CoA (n-C16:1CoA) <=> Trans-Hexadec-2-enoyl-CoA  (cytosol)
   Genes: WP_084626966.1

24. 3-hydroxyacyl-CoA dehydratase (3-hydroxyhexadecanoyl-CoA), EC 4.2.1.74
   (S)-3-Hydroxyhexadecanoyl-CoA <=> H2O + Trans-Hexadec-2-enoyl-CoA  (cytosol)
   Genes: WP_084626966.1

25. 3-hydroxyacyl-CoA dehydratase (3-hydroxydecanoyl-CoA), EC 4.2.1.74
   (S)-3-Hydroxydecanoyl-CoA <=> Trans-Dec-2-enoyl-CoA + H2O  (cytosol)
   Genes: WP_084626966.1

26. 3-hydroxyacyl-CoA dehydrogenase (3-oxooctanoyl-CoA), EC 1.1.1.35
   3-Oxooctanoyl-CoA + H+ + NADH <=> (S)-3-Hydroxyoctanoyl-CoA + NAD+  (cytosol)
   Genes: WP_028245100.1 or WP_084626966.1

27. 3-hydroxyacyl-CoA dehydrogenase (3-oxooctanoyl-CoA), EC 1.1.1.35
   (S)-3-Hydroxyoctanoyl-CoA + NAD+ => 3-Oxooctanoyl-CoA + H+ + NADH  (cytosol)
   Genes: WP_084626966.1

28. 3-hydroxyacyl-CoA dehydrogenase (3-oxodecanoyl-CoA), EC 1.1.1.35
   3-Oxodecanoyl-CoA + H+ + NADH <=> (S)-3-Hydroxydecanoyl-CoA + NAD+  (cytosol)
   Genes: WP_028245100.1 or WP_084626966.1

29. 3-hydroxyacyl-CoA dehydrogenase (3-oxodecanoyl-CoA), EC 1.1.1.35
   (S)-3-Hydroxydecanoyl-CoA + NAD+ => 3-Oxodecanoyl-CoA + H+ + NADH  (cytosol)
   Genes: WP_084626966.1

30. 3-hydroxyacyl-CoA dehydrogenase (3-oxododecanoyl-CoA), EC 1.1.1.35
   3-Oxododecanoyl-CoA + H+ + NADH <=> (S)-3-Hydroxydodecanoyl-CoA + NAD+  (cytosol)
   Genes: WP_028245100.1 or WP_084626966.1

31. 3-hydroxyacyl-CoA dehydrogenase (3-oxododecanoyl-CoA), EC 1.1.1.35
   (S)-3-Hydroxydodecanoyl-CoA + NAD+ => 3-Oxododecanoyl-CoA + H+ + NADH  (cytosol)
   Genes: WP_084626966.1

32. 3-hydroxyacyl-CoA dehydrogenase (3-oxotetradecanoyl-CoA), EC 1.1.1.35
   3-Oxotetradecanoyl-CoA + H+ + NADH <=> (S)-3-Hydroxytetradecanoyl-CoA + NAD+  (cytosol)
   Genes: WP_028245100.1 or WP_084626966.1

33. 3-hydroxyacyl-CoA dehydrogenase (3-oxotetradecanoyl-CoA), EC 1.1.1.35
   (S)-3-Hydroxytetradecanoyl-CoA + NAD+ => 3-Oxotetradecanoyl-CoA + H+ + NADH  (cytosol)
   Genes: WP_084626966.1

34. 3-hydroxyacyl-CoA dehydrogenase (3-oxohexadecanoyl-CoA), EC 1.1.1.35
   3-Oxohexadecanoyl-CoA + H+ + NADH <=> (S)-3-Hydroxyhexadecanoyl-CoA + NAD+  (cytosol)
   Genes: WP_028245100.1 or WP_084626966.1

35. 3-hydroxyacyl-CoA dehydrogenase (3-oxohexadecanoyl-CoA), EC 1.1.1.35
   (S)-3-Hydroxyhexadecanoyl-CoA + NAD+ => 3-Oxohexadecanoyl-CoA + H+ + NADH  (cytosol)
   Genes: WP_084626966.1

36. 3-hydroxyacyl-CoA dehydrogenase (3-oxooctadecanoyl-CoA), peroxisomal, EC 1.1.1.35
   3-Oxooctadecanoyl-CoA + H+ + NADH <=> (S)-3-Hydroxyoctadecanoyl-CoA + NAD+  (cytosol)
   Genes: WP_028245100.1 or WP_084626966.1

37. 3-hydroxyacyl-CoA dehydrogenase (3-oxooctadecanoyl-CoA), EC 1.1.1.35
   (S)-3-Hydroxyoctadecanoyl-CoA + NAD+ => 3-Oxooctadecanoyl-CoA + H+ + NADH  (cytosol)
   Genes: WP_084626966.1

Subsystem: Membrane Lipid Metabolism